L-methionine biosynthesis via salvage pathway in Campylobacter blaseri

Class: Amino-acid biosynthesis. Proteins placed by automatic annotation (unreviewed entries).

Other members. Genes: CQ405_07275 (A0A2P8QZB9)
